Organism: Weissella oryzae SG25. Proteins placed by automatic annotation (unreviewed entries).

Member: glycine hydroxymethyltransferase (EC 2.1.2.1). Genes: glyA (WOSG25_011250, A0A069CQR5)
  (6R)-5,10-methylene-5,6,7,8-tetrahydrofolate + glycine + H2O = (6S)-5,6,7,8-tetrahydrofolate + L-serine [RHEA:15481]
Member: formate--tetrahydrofolate ligase (EC 6.3.4.3). Genes: fhs (WOSG25_040640, A0A069CT28)
  (6S)-5,6,7,8-tetrahydrofolate + formate + ATP = (6R)-10-formyltetrahydrofolate + ADP + phosphate [RHEA:20221]
Member: methylenetetrahydrofolate dehydrogenase (NADP(+)) (EC 1.5.1.5); methenyltetrahydrofolate cyclohydrolase (EC 3.5.4.9). Genes: folD (WOSG25_091200, A0A069D217)
  (6R)-5,10-methylene-5,6,7,8-tetrahydrofolate + NADP(+) = (6R)-5,10-methenyltetrahydrofolate + NADPH [RHEA:22812]
  (6R)-5,10-methenyltetrahydrofolate + H2O = (6R)-10-formyltetrahydrofolate + H(+) [RHEA:23700]

Pathway: tetrahydrofolate interconversion (one-carbon metabolism) in Weissella oryzae SG25.
